A KEGG organism pathway
Organism: Sulfitobacter pontiacus (Prokaryotes > Bacteria > Alphaproteobacteria > Sulfitobacter)
The steps and any description are KEGG's general ones. This genome's genes are matched to them by orthology.
Only part of this genome's gene assignments is listed here.

Genes:
* petA (G6548_02680): ubiquinol-cytochrome c reductase iron-sulfur subunit [K00411; EC 7.1.1.8]
* rocF (G6548_09165): arginase [K01476; EC 3.5.3.1]
* G6548_03495: type III PLP-dependent enzyme [K01581; EC 4.1.1.17]

This pathway is Efferocytosis - Sulfitobacter pontiacus.
KEGG pathway spot04148
Class: Cellular Processes > Transport and catabolism
